Organism: Paenibacillus phyllosphaerae. Proteins placed by automatic annotation (unreviewed entries).

Sub-pathway: isopentenyl diphosphate from 1-deoxy-D-xylulose 5-phosphate
Step 1 of 6: 1-deoxy-D-xylulose-5-phosphate reductoisomerase (EC 1.1.1.267). Genes: dxr (FHS18_001480, A0A7W5AVA5)
  2-C-methyl-D-erythritol 4-phosphate + NADP(+) = 1-deoxy-D-xylulose 5-phosphate + NADPH + H(+) [RHEA:13717]
Step 2 of 6: 2-C-methyl-D-erythritol 4-phosphate cytidylyltransferase (EC 2.7.7.60). Genes: ispD (FHS18_006383, A0A7W5B4L1)
  2-C-methyl-D-erythritol 4-phosphate + CTP + H(+) = 4-CDP-2-C-methyl-D-erythritol + diphosphate [RHEA:13429]
Step 3 of 6: 4-(cytidine 5'-diphospho)-2-C-methyl-D-erythritol kinase (EC 2.7.1.148). Genes: ispE (FHS18_006215, A0A7W5B4N8)
  4-CDP-2-C-methyl-D-erythritol + ATP = 4-CDP-2-C-methyl-D-erythritol 2-phosphate + ADP + H(+) [RHEA:18437]
Step 4 of 6: 2-C-methyl-D-erythritol 2,4-cyclodiphosphate synthase (EC 4.6.1.12). Genes: ispF (FHS18_006384, A0A7W5B4Y0)
  4-CDP-2-C-methyl-D-erythritol 2-phosphate = 2-C-methyl-D-erythritol 2,4-cyclic diphosphate + CMP [RHEA:23864]
Step 5 of 6: (E)-4-hydroxy-3-methylbut-2-enyl-diphosphate synthase (flavodoxin) (EC 1.17.7.3). Genes: ispG (FHS18_001939, A0A7W5AX50)
  (2E)-4-hydroxy-3-methylbut-2-enyl diphosphate + oxidized [flavodoxin] + H2O + 2 H(+) = 2-C-methyl-D-erythritol 2,4-cyclic diphosphate + reduced [flavodoxin] [RHEA:43604]
Step 6 of 6: 4-hydroxy-3-methylbut-2-enyl diphosphate reductase (EC 1.17.7.4). Genes: ispH (FHS18_000392, A0A7W5ATA3)
  isopentenyl diphosphate + 2 oxidized [2Fe-2S]-[ferredoxin] + H2O = (2E)-4-hydroxy-3-methylbut-2-enyl diphosphate + 2 reduced [2Fe-2S]-[ferredoxin] + 2 H(+) [RHEA:24488]
  dimethylallyl diphosphate + 2 oxidized [2Fe-2S]-[ferredoxin] + H2O = (2E)-4-hydroxy-3-methylbut-2-enyl diphosphate + 2 reduced [2Fe-2S]-[ferredoxin] + 2 H(+) [RHEA:24825]

Pathway: isopentenyl diphosphate biosynthesis via DXP pathway (isoprenoid biosynthesis) in Paenibacillus phyllosphaerae.
